One subsystem of EMBL GEMs Nocardia jiangxiensis NBRC 101359, a genome-scale metabolic model of Nocardia jiangxiensis NBRC 101359: 118 reactions and 124 genes.
The model file names no subsystems; reactions are grouped by the subsystem or pathway that their identifiers have in BiGG, VMH, KEGG or MetaCyc, so a group may be only a fragment of its pathway.

reaction | equation | compartment | EC | gene rule | PMID
Acyl-carrier protein synthase | Apoprotein + Coenzyme A -> Acyl carrier protein + H+ + Adenosine 3',5'-bisphosphate | cytosol | 2.7.8.7 | WP_040820002.1 | -
4-amino-4-deoxychorismate synthase | Chorismate + L-Glutamine -> 4-amino-4-deoxychorismate + L-Glutamate | cytosol | 2.6.1.85 | - | -
4-aminobenzoate synthase | 4-amino-4-deoxychorismate -> 4-Aminobenzoate + H+ + Pyruvate | cytosol | 4.1.3.38 | WP_040818205.1 or WP_040825023.1 | -
Dihydropteroate synthase | 4-Aminobenzoate + 6-hydroxymethyl-dihydropterin pyrophosphate -> Dihydropteroate + Diphosphate | cytosol | 2.5.1.15 | WP_040827802.1 or WP_051193748.1 | -
Dihydrofolate synthase | ATP + Dihydropteroate + L-Glutamate -> ADP + 7,8-Dihydrofolate + H+ + Phosphate | cytosol | 6.3.2.17 | WP_051192842.1 | -
Dihydrofolate reductase | 7,8-Dihydrofolate + H+ + Nicotinamide adenine dinucleotide phosphate - reduced <-> Nicotinamide adenine dinucleotide phosphate + 5,6,7,8-Tetrahydrofolate | cytosol | 1.5.1.3 | WP_040819014.1 | -
1-deoxy-D-xylulose 5-phosphate synthase | Glyceraldehyde 3-phosphate + H+ + Pyruvate -> CO2 + 1-deoxy-D-xylulose 5-phosphate | cytosol | 2.2.1.7 | WP_040823558.1 | -
1-deoxy-D-xylulose reductoisomerase | 1-deoxy-D-xylulose 5-phosphate + H+ + Nicotinamide adenine dinucleotide phosphate - reduced -> 2-C-methyl-D-erythritol 4-phosphate + Nicotinamide adenine dinucleotide phosphate | cytosol | 1.1.1.267 | WP_040826171.1 | -
2-C-methyl-D-erythritol 4-phosphate cytidylyltransferase | 2-C-methyl-D-erythritol 4-phosphate + CTP + H+ -> 4-(cytidine 5'-diphospho)-2-C-methyl-D-erythritol + Diphosphate | cytosol | 2.7.7.60 | WP_051193769.1 | -
4-(cytidine 5'-diphospho)-2-C-methyl-D-erythritol kinase | 4-(cytidine 5'-diphospho)-2-C-methyl-D-erythritol + ATP -> 2-phospho-4-(cytidine 5'-diphospho)-2-C-methyl-D-erythritol + ADP + H+ | cytosol | 2.7.1.148 | WP_040827946.1 | -
2-C-methyl-D-erythritol 2,4-cyclodiphosphate synthase | 2-phospho-4-(cytidine 5'-diphospho)-2-C-methyl-D-erythritol -> 2-C-methyl-D-erythritol 2,4-cyclodiphosphate + CMP | cytosol | 4.6.1.12 | WP_040828492.1 | -
2C-methyl-D-erythritol 2,4 cyclodiphosphate dehydratase | 2-C-methyl-D-erythritol 2,4-cyclodiphosphate + Nicotinamide adenine dinucleotide - reduced -> 1-hydroxy-2-methyl-2-(E)-butenyl 4-diphosphate + H2O + Nicotinamide adenine dinucleotide | cytosol | - | WP_040826072.1 | -
1-hydroxy-2-methyl-2-(E)-butenyl 4-diphosphate reductase (dmpp) | H+ + 1-hydroxy-2-methyl-2-(E)-butenyl 4-diphosphate + Nicotinamide adenine dinucleotide - reduced -> Dimethylallyl diphosphate + H2O + Nicotinamide adenine dinucleotide | cytosol | 1.17.1.2 | WP_040821336.1 or WP_040827654.1 | -
Dimethylallyltranstransferase | Dimethylallyl diphosphate + Isopentenyl diphosphate -> Geranyl diphosphate + Diphosphate | cytosol | 2.5.1.1 | WP_040820817.1 or WP_083895558.1 or WP_083895772.1 | -
Geranyltranstransferase | Geranyl diphosphate + Isopentenyl diphosphate -> Farnesyl diphosphate + Diphosphate | cytosol | 2.5.1.10 | WP_040820817.1 or WP_051193282.1 or WP_051193626.1 or WP_083895558.1 or WP_083895772.1 | -
Octaprenyl pyrophosphate synthase | Farnesyl diphosphate + 5 Isopentenyl diphosphate -> All-trans-Octaprenyl diphosphate + 5 Diphosphate | cytosol | 2.5.1.90 | WP_040820817.1 or WP_083895558.1 | -
1,4-dihydroxy-2-naphthoate octaprenyltransferase | 1,4-Dihydroxy-2-naphthoate + All-trans-Octaprenyl diphosphate -> 2-Demethylmenaquinone 8 + CO2 + H+ + Diphosphate | cytosol | - | WP_040828151.1 | -
S-adenosylmethione:2-demethylmenaquinone methyltransferase | 2-Demethylmenaquinone 8 + S-Adenosyl-L-methionine -> S-Adenosyl-L-homocysteine + H+ + Menaquinone 8 | cytosol | - | WP_040817053.1 or WP_083895771.1 | -
Isopentenyl-diphosphate D-isomerase | Isopentenyl diphosphate <-> Dimethylallyl diphosphate | cytosol | 5.3.3.2 | WP_040824178.1 or WP_083895581.1 | -
1-hydroxy-2-methyl-2-(E)-butenyl 4-diphosphate reductase (ipdp) | H+ + 1-hydroxy-2-methyl-2-(E)-butenyl 4-diphosphate + Nicotinamide adenine dinucleotide - reduced -> H2O + Isopentenyl diphosphate + Nicotinamide adenine dinucleotide | cytosol | 1.17.1.2 | WP_040821336.1 or WP_040827654.1 | -
Pyridoxine 5'-phosphate synthase | 1-deoxy-D-xylulose 5-phosphate + Nicotinamide adenine dinucleotide + O-Phospho-4-hydroxy-L-threonine -> CO2 + H+ + 2 H2O + Nicotinamide adenine dinucleotide - reduced + Pyridoxine 5'-phosphate + Phosphate | cytosol | - | - | -
Pyridoxine 5'-phosphate oxidase | O2 + Pyridoxine 5'-phosphate -> Hydrogen peroxide + Pyridoxal 5'-phosphate | cytosol | 1.4.3.5 | WP_085997636.1 | -
D-alanine transaminase | D-Alanine + Pyridoxal 5'-phosphate -> Pyridoxamine 5'-phosphate + Pyruvate | cytosol | - | - | -
Hypothetical enyme | H2O + Pyridoxamine 5'-phosphate -> Phosphate + Pyridoxamine | cytosol | 3.1.3.74 | WP_040828609.1 | -
Pyridoxamine 5'-phosphate oxidase | H2O + O2 + Pyridoxamine 5'-phosphate -> Hydrogen peroxide + Ammonium + Pyridoxal 5'-phosphate | cytosol | 1.4.3.5 | WP_085997636.1 | -
Pyridoxal 5-phosphate phosphatase | H2O + Pyridoxal 5'-phosphate -> Phosphate + Pyridoxal | cytosol | 3.1.3.74 | WP_040828609.1 or WP_051192459.1 | -
Pyridoxal kinase | ATP + Pyridoxal -> ADP + H+ + Pyridoxal 5'-phosphate | cytosol | 2.7.1.35 | - | -
Pyridoxine 5-phosphate phosphatase | H2O + Pyridoxine 5'-phosphate -> Phosphate + Pyridoxine | cytosol | 3.1.3.74 | WP_040828609.1 | -
Thiazole phosphate synthesis | ATP + L-Cysteine + 1-deoxy-D-xylulose 5-phosphate + L-Tyrosine -> 4-Methyl-5-(2-phosphoethyl)-thiazole + L-Alanine + AMP + CO2 + H+ + H2O + Diphosphate + 4-Hydroxy-benzyl alcohol | cytosol | - | WP_085997836.1 or WP_085997837.1 | -
Thiamine-phosphate diphosphorylase | 2-Methyl-4-amino-5-hydroxymethylpyrimidine diphosphate + 4-Methyl-5-(2-phosphoethyl)-thiazole + H+ -> Diphosphate + Thiamin monophosphate | cytosol | 2.5.1.3 | WP_040828600.1 | -
Thiamine-phosphate kinase | ATP + Thiamin monophosphate -> ADP + Thiamine diphosphate | cytosol | 2.7.4.16 | WP_040823283.1 or WP_040826331.1 | -
2-oxoglutarate decarboxylase | 2-Oxoglutarate + H+ + Thiamine diphosphate -> CO2 + Succinate semialdehyde-thiamin diphosphate anion | cytosol | 4.1.1.71 | WP_040828141.1 | -
2-succinyl-6-hydroxy-2,4-cyclohexadiene 1-carboxylate synthase | Isochorismate + Succinate semialdehyde-thiamin diphosphate anion -> 2-Succinyl-6-hydroxy-2,4-cyclohexadiene-1-carboxylate + Pyruvate + Thiamine diphosphate | cytosol | - | WP_040828141.1 | -
O-succinylbenzoate-CoA synthase | 2-Succinyl-6-hydroxy-2,4-cyclohexadiene-1-carboxylate -> H2O + O-Succinylbenzoate | cytosol | 4.2.1.113 | WP_040829154.1 | -
O-succinylbenzoate-CoA ligase | ATP + Coenzyme A + O-Succinylbenzoate -> AMP + Diphosphate + O-Succinylbenzoyl-CoA | cytosol | 6.2.1.26 | WP_040819802.1 or WP_051193720.1 | -
1,4-dihydroxy-2-napthoyl-CoA synthase | H+ + O-Succinylbenzoyl-CoA -> 1,4-dihydroxy-2-napthoyl-CoA + H2O | cytosol | - | WP_040831398.1 | -
1,4-dihydroxy-2-napthoyl-CoA thioesterase | 1,4-dihydroxy-2-napthoyl-CoA + H2O -> Coenzyme A + 1,4-Dihydroxy-2-naphthoate + H+ | cytosol | - | - | -
Naphthoate synthase | O-Succinylbenzoyl-CoA -> Coenzyme A + 1,4-Dihydroxy-2-naphthoate | cytosol | 4.1.3.36 | WP_040828419.1 or WP_040828472.1 or WP_040831398.1 | -
Glutamyl-tRNA synthetase | ATP + L-Glutamate + TRNA (Glu) -> AMP + L-Glutamyl-tRNA(Glu) + Diphosphate | cytosol | 6.1.1.24 | WP_040817466.1 | -
Glutamyl-tRNA reductase | L-Glutamyl-tRNA(Glu) + H+ + Nicotinamide adenine dinucleotide phosphate - reduced -> L-Glutamate 1-semialdehyde + Nicotinamide adenine dinucleotide phosphate + TRNA (Glu) | cytosol | 1.2.1.70 | WP_040828180.1 | -
Glutamate-1-semialdehyde aminotransferase | L-Glutamate 1-semialdehyde <-> 5-Amino-4-oxopentanoate | cytosol | 5.4.3.8 | WP_085997827.1 | -
Porphobilinogen synthase | 2 5-Amino-4-oxopentanoate -> H+ + 2 H2O + Porphobilinogen | cytosol | 4.2.1.24 | WP_040828176.1 | -
Hydroxymethylbilane synthase | H2O + 4 Porphobilinogen -> Hydroxymethylbilane + 4 Ammonium | cytosol | 4.3.1.8 | WP_051193760.1 | -
Uroporphyrinogen-III synthase | Hydroxymethylbilane -> H2O + Uroporphyrinogen III | cytosol | 4.2.1.75 | WP_040828179.1 | -
Uroporphyrinogen methyltransferase | 2 S-Adenosyl-L-methionine + Uroporphyrinogen III -> 2 S-Adenosyl-L-homocysteine + Dihydrosirohydrochlorin + H+ | cytosol | 2.1.1.107 | WP_040825805.1 | -
Sirohydrochlorin dehydrogenase (NAD) | Dihydrosirohydrochlorin + Nicotinamide adenine dinucleotide -> H+ + Nicotinamide adenine dinucleotide - reduced + Sirohydrochlorin | cytosol | 1.3.1.76 | WP_040825805.1 | -
Sirohydrochlorin ferrochelatase | Fe2+ + Sirohydrochlorin -> 3 H+ + Siroheme | cytosol | 4.99.1.4 | WP_040825805.1 | -
SHCHD3 | Dihydrosirohydrochlorin + Nicotinamide adenine dinucleotide -> H+ + Nicotinamide adenine dinucleotide - reduced + Sirohydrochlorin 2 | cytosol | - | WP_040825805.1 | -
Uroporphyrinogen decarboxylase (uroporphyrinogen III) | 4 H+ + Uroporphyrinogen III -> 4 CO2 + Coproporphyrinogen III | cytosol | 4.1.1.37 | WP_040823555.1 | -
Coproporphyrinogen oxidase (O2 required) | Coproporphyrinogen III + 2 H+ + O2 -> 2 CO2 + 2 H2O + Protoporphyrinogen IX | cytosol | 1.3.3.3 | WP_083895374.1 or WP_083895500.1 | -
Protoporphyrinogen oxidase (aerobic) | 1.5 O2 + Protoporphyrinogen IX -> 3 H2O + Protoporphyrin | cytosol | 1.3.3.4 | WP_040819764.1 or WP_040823554.1 | -
Ferrochelatase | Fe2+ + Protoporphyrin -> 2 H+ + Protoheme | cytosol | 4.99.1.1 | WP_040824696.1 | -
O-Phospho-4-hydroxy-L-threonine:2-oxoglutarate aminotransferase | L-Glutamate + 2-Oxo-3-hydroxy-4-phosphobutanoate <-> 2-Oxoglutarate + O-Phospho-4-hydroxy-L-threonine | cytosol | 2.6.1.52 | WP_040818344.1 | -
4-Hydroxy-L-threonine synthase | H2O + O-Phospho-4-hydroxy-L-threonine -> 4-Hydroxy-L-threonine + Phosphate | cytosol | 4.2.3.1 | WP_040819729.1 | -
4-Hydroxy-L-threonine kinase | 4-Hydroxy-L-threonine + ATP -> ADP + H+ + O-Phospho-4-hydroxy-L-threonine | cytosol | 2.7.1 | - | -
S-adenosylmethione:2-demthylmenaquinole methyltransferase (menaquinone 8) | 2-Demethylmenaquinol 8 + S-Adenosyl-L-methionine -> S-Adenosyl-L-homocysteine + H+ + Menaquinol 8 | cytosol | 2.1.1.163 | WP_040828426.1 or WP_083895771.1 | -
Aspartate 1-decarboxylase | L-Aspartate + H+ -> Beta-Alanine + CO2 | cytosol | 4.1.1.15 | WP_040828332.1 | -
Pantothenate synthase | Beta-Alanine + ATP + (R)-Pantoate -> AMP + H+ + (R)-Pantothenate + Diphosphate | cytosol | 6.3.2.1 | WP_040820843.1 or WP_040828333.1 | -
Pantothenate kinase | ATP + (R)-Pantothenate -> D-4'-Phosphopantothenate + ADP + H+ | cytosol | 2.7.1.33 | WP_040827676.1 or WP_040828331.1 | -
Phosphopantothenate-cysteine ligase | D-4'-Phosphopantothenate + CTP + L-Cysteine -> N-((R)-4-Phosphopantothenoyl)-L-cysteine + CMP + H+ + Diphosphate | cytosol | 6.3.2.5 | WP_040824975.1 | -
Phosphopantothenoylcysteine decarboxylase | N-((R)-4-Phosphopantothenoyl)-L-cysteine + H+ -> CO2 + Pantetheine 4'-phosphate | cytosol | 4.1.1.36 | WP_040824975.1 | -
Pantetheine-phosphate adenylyltransferase | ATP + H+ + Pantetheine 4'-phosphate -> Dephospho-CoA + Diphosphate | cytosol | 2.7.7.3 | WP_040826293.1 | -
Dephospho-CoA kinase | ATP + Dephospho-CoA -> ADP + Coenzyme A + H+ | cytosol | 2.7.1.24 | WP_040821342.1 | -
L-aspartate oxidase | L-Aspartate + Fumarate -> H+ + Iminoaspartate + Succinate | cytosol | 1.5.99 | WP_040821249.1 | -
Quinolinate synthase | Dihydroxyacetone phosphate + Iminoaspartate -> 2 H2O + Phosphate + Quinolinate | cytosol | 2.5.1.72 | WP_040821247.1 | -
Nicotinate-nucleotide diphosphorylase (carboxylating) | 2 H+ + 5-Phospho-alpha-D-ribose 1-diphosphate + Quinolinate -> CO2 + Nicotinate D-ribonucleotide + Diphosphate | cytosol | 2.4.2.19 | WP_040821251.1 | -
L-aspartate oxidase | L-Aspartate + O2 -> H+ + Hydrogen peroxide + Iminoaspartate | cytosol | 1.4.3.16 | WP_040829662.1 | -
Biotin synthase (ala-L producing) | L-Cysteine + Dethiobiotin -> L-Alanine + Biotin + 2 H+ | cytosol | - | WP_040821234.1 | -
Biotin synthase | Dethiobiotin + 2 Sulfur <-> Biotin + Hydrogen sulfide | cytosol | 2.8.1.6 | WP_040821234.1 or WP_083896207.1 | -
Cobinamide adenyltransferase | ATP + Cobinamide + H+ <-> Adenosyl cobinamide + Inorganic triphosphate | cytosol | 2.5.1.17 | WP_040825814.1 | -
Cob(I)alamin adenosyltransferase | ATP + Cob(I)alamin + H+ <-> Adenosylcobalamin + Inorganic triphosphate | cytosol | 2.5.1.17 | WP_040825814.1 | -
Cobinamide adenyltransferase | ATP + Cobinamide + H2O -> Adenosyl cobinamide + Phosphate + Diphosphate | cytosol | - | - | -
Cob(I)alamin adenosyltransferase | ATP + Cob(I)alamin + H2O -> Adenosylcobalamin + Phosphate + Diphosphate | cytosol | 2.5.1.17 | - | -
3,4-Dihydroxy-2-butanone-4-phosphate synthase | D-Ribulose 5-phosphate -> 3,4-dihydroxy-2-butanone 4-phosphate + Formate + H+ | cytosol | 4.1.99.12 | WP_040825336.1 or WP_040828094.1 or WP_051193379.1 or WP_051194462.1 | -
Riboflavin synthase | 4-(1-D-Ribitylamino)-5-aminouracil + 3,4-dihydroxy-2-butanone 4-phosphate -> 6,7-Dimethyl-8-(1-D-ribityl)lumazine + 2 H2O + Phosphate | cytosol | 2.5.1.78 | WP_040828034.1 or (WP_040824959.1 and WP_085997747.1) | -
Riboflavin synthase | 2 6,7-Dimethyl-8-(1-D-ribityl)lumazine -> 4-(1-D-Ribitylamino)-5-aminouracil + Riboflavin | cytosol | 2.5.1.9 | WP_040828034.1 or (WP_040824959.1 and WP_085997747.1) | -
Riboflavin kinase | ATP + Riboflavin -> ADP + FMN + H+ | cytosol | 2.7.1.26 | WP_040823114.1 or WP_083895835.1 | -
FMN adenylyltransferase | ATP + FMN + H+ -> Flavin adenine dinucleotide oxidized + Diphosphate | cytosol | 2.7.7.2 | WP_083895835.1 | -
FMN reductase | FMN + H+ + Nicotinamide adenine dinucleotide - reduced -> Reduced FMN + Nicotinamide adenine dinucleotide | cytosol | 1.5.1.42 | WP_051193058.1 or WP_051194113.1 or WP_051194175.1 | -
FMN reductase | FMN + H+ + Nicotinamide adenine dinucleotide phosphate - reduced -> Reduced FMN + Nicotinamide adenine dinucleotide phosphate | cytosol | 1.5.1.39 | WP_051193058.1 or WP_051194113.1 | -
Erythrose 4-phosphate dehydrogenase | D-Erythrose 4-phosphate + H2O + Nicotinamide adenine dinucleotide <-> 4-Phospho-D-erythronate + 2 H+ + Nicotinamide adenine dinucleotide - reduced | cytosol | 1.2.1.72 | - | -
Erythronate 4-phosphate (4per) dehydrogenase | 4-Phospho-D-erythronate + Nicotinamide adenine dinucleotide <-> H+ + Nicotinamide adenine dinucleotide - reduced + 2-Oxo-3-hydroxy-4-phosphobutanoate | cytosol | 1.1.1.290 | - | -
FAD reductase | Flavin adenine dinucleotide oxidized + H+ + Nicotinamide adenine dinucleotide - reduced -> Flavin adenine dinucleotide reduced + Nicotinamide adenine dinucleotide | cytosol | 1.5.1.45 | WP_040821755.1 or WP_040832273.1 | -
GDP diphosphokinase | ATP + GDP -> AMP + H+ + Guanosine 3',5'-bis(diphosphate) | cytosol | 2.7.6.5 | - | -
Guanosine-3',5'-bis(diphosphate) 3'-diphosphatase | H2O + Guanosine 3',5'-bis(diphosphate) -> GDP + Diphosphate | cytosol | 3.1.7.2 | WP_083895999.1 | -
Glutathione oxidoreductase | Oxidized glutathione + H+ + Nicotinamide adenine dinucleotide phosphate - reduced <-> 2 Reduced glutathione + Nicotinamide adenine dinucleotide phosphate | cytosol | 1.8.1.7 | - | -
Formaldehyde glutathione ligase (spontaneous) | Formaldehyde + Reduced glutathione <-> Hydroxymethylglutathione | cytosol | 4.4.1.22 | none (spontaneous) | -
Formaldehyde dehydrogenase | Hydroxymethylglutathione + Nicotinamide adenine dinucleotide <-> S-Formylglutathione + H+ + Nicotinamide adenine dinucleotide - reduced | cytosol | 1.1.1, 1.1.1.284 | WP_040822753.1 or WP_040822972.1 | -
S-Formylglutathione hydralase | S-Formylglutathione + H2O -> Formate + Reduced glutathione + H+ | cytosol | 3.1.2.12 | WP_040817341.1 or WP_040818146.1 or WP_040824093.1 | -
GTP cyclohydrolase I | GTP + H2O -> 2-Amino-4-hydroxy-6-(erythro-1,2,3-trihydroxypropyl)dihydropteridine triphosphate + Formate + H+ | cytosol | 3.5.4.16 | WP_040830808.1 or WP_051193749.1 | -
Dihydroneopterin triphosphate pyrophosphatase | 2-Amino-4-hydroxy-6-(erythro-1,2,3-trihydroxypropyl)dihydropteridine triphosphate + H2O -> Dihydroneopterin monophosphate + H+ + Diphosphate | cytosol | 3.6.1.67 | WP_040817081.1 or WP_040827007.1 or WP_040829187.1 | -
Dihydroneopterin monophosphate dephosphorylase | Dihydroneopterin monophosphate + H2O -> Dihydroneopterin + Phosphate | cytosol | 3.6.1.- | WP_040817866.1 or WP_040827007.1 | -
Dihydroneopterin aldolase reversible | Dihydroneopterin <-> 6-hydroxymethyl dihydropterin + Glycolaldehyde | cytosol | 4.1.2.25 | WP_040828335.1 | -
6-hydroxymethyl-dihydropterin pyrophosphokinase | 6-hydroxymethyl dihydropterin + ATP -> 6-hydroxymethyl-dihydropterin pyrophosphate + AMP + H+ | cytosol | 2.7.6.3 | - | -
GTP cyclohydrolase II (25drapp) | GTP + 3 H2O -> 2,5-Diamino-6-(ribosylamino)-4-(3H)-pyrimidinone 5'-phosphate + Formate + 2 H+ + Diphosphate | cytosol | 3.5.4.25 | WP_040825336.1 or WP_040828094.1 | -
Diaminohydroxyphosphoribosylaminopryrimidine deaminase (25drapp) | 2,5-Diamino-6-(ribosylamino)-4-(3H)-pyrimidinone 5'-phosphate + H+ + H2O -> 5-Amino-6-(5'-phosphoribosylamino)uracil + Ammonium | cytosol | 3.5.4.26 | - | -
5-amino-6-(5-phosphoribosylamino)uracil reductase | 5-Amino-6-(5'-phosphoribosylamino)uracil + H+ + Nicotinamide adenine dinucleotide phosphate - reduced -> 5-Amino-6-(5'-phosphoribitylamino)uracil + Nicotinamide adenine dinucleotide phosphate | cytosol | 1.1.1.193 | WP_040823536.1 | -
Pyrimidine phosphatase | 5-Amino-6-(5'-phosphoribitylamino)uracil + H2O -> 4-(1-D-Ribitylamino)-5-aminouracil + Phosphate | cytosol | 3.1.3.- | - | -
GTP diphosphokinase | ATP + GTP -> AMP + Guanosine 3'-diphosphate 5'-triphosphate + H+ | cytosol | 2.7.6.5 | WP_040825054.1 | -
Guanosine 3'-diphosphate 5'-triphosphate 3'-diphosphatase | Guanosine 3'-diphosphate 5'-triphosphate + H2O -> GTP + Diphosphate | cytosol | 3.1.7.2 | WP_083895999.1 | -
Hydroxymethylpyrimidine kinase (ATP) | 4-Amino-5-hydroxymethyl-2-methylpyrimidine + ATP -> 4-Amino-2-methyl-5-phosphomethylpyrimidine + ADP + H+ | cytosol | 2.7.1.49 | WP_040828573.1 | -
Phosphomethylpyrimidine kinase | 4-Amino-2-methyl-5-phosphomethylpyrimidine + ATP -> 2-Methyl-4-amino-5-hydroxymethylpyrimidine diphosphate + ADP | cytosol | 2.7.4.7 | WP_040828573.1 | -
Isochorismate synthase | Chorismate <-> Isochorismate | cytosol | 5.4.4.2 | WP_040829100.1 | -
Isochorismatase | H2O + Isochorismate -> 2,3-Dihydro-2,3-dihydroxybenzoate + Pyruvate | cytosol | 3.3.2.1 | WP_040830742.1 | -
2,3-dihydro-2,3-dihydroxybenzoate dehydrogenase | 2,3-Dihydro-2,3-dihydroxybenzoate + Nicotinamide adenine dinucleotide <-> 2,3-Dihydroxybenzoate + H+ + Nicotinamide adenine dinucleotide - reduced | cytosol | 1.3.1.28 | WP_040826189.1 or WP_040829132.1 or WP_040831426.1 | -
2,3-dihydroxybenzoate adenylate synthase | 2,3-Dihydroxybenzoate + ATP + H+ -> (2,3-Dihydroxybenzoyl)adenylate + Diphosphate | cytosol | 2.7.7.58 | WP_040818243.1 | -
Enterochelin synthase | 3 (2,3-Dihydroxybenzoyl)adenylate + 3 L-seryl-AMP -> 6 AMP + Enterochelin + 9 H+ | cytosol | - | WP_040826048.1 or WP_083895941.1 | -
Enterochelin synthase | 3 (2,3-Dihydroxybenzoyl)adenylate + 3 L-seryl-AMP -> 6 AMP + Enterochelin + 6 H+ | cytosol | - | WP_040826048.1 | -
3-methyl-2-oxobutanoate hydroxymethyltransferase | 3-Methyl-2-oxobutanoate + H2O + 5,10-Methylenetetrahydrofolate -> 2-Dehydropantoate + 5,6,7,8-Tetrahydrofolate | cytosol | 2.1.2.11 | WP_040828062.1 | -
2-dehydropantoate 2-reductase | 2-Dehydropantoate + H+ + Nicotinamide adenine dinucleotide phosphate - reduced -> Nicotinamide adenine dinucleotide phosphate + (R)-Pantoate | cytosol | 1.1.1.169 | WP_040821686.1 or WP_040828380.1 or WP_083895810.1 | -
NAD diphosphatase | H2O + Nicotinamide adenine dinucleotide -> AMP + 2 H+ + NMN | cytosol | 3.6.1.9 | WP_040827177.1 or WP_083895880.1 | -
NMN nucleosidase | H2O + NMN -> H+ + Nicotinamide + Alpha-D-Ribose 5-phosphate | cytosol | 3.2.2.14 | - | -
Nicotinamidase | H2O + Nicotinamide -> Nicotinate + Ammonium | cytosol | 3.5.1.19 | WP_040828810.1 or WP_040831940.1 or WP_040832408.1 or WP_083895633.1 | -
Nicotinic acid mononucleotide pyrophosphorylase | ATP + H2O + Nicotinate + 5-Phospho-alpha-D-ribose 1-diphosphate -> ADP + Nicotinate D-ribonucleotide + Phosphate + Diphosphate | cytosol | 6.3.4.21 | WP_040832410.1 | -
NAD kinase | ATP + Nicotinamide adenine dinucleotide -> ADP + H+ + Nicotinamide adenine dinucleotide phosphate | cytosol | 2.7.1.23 | WP_040823915.1 | -
NAD synthase (nh3) | ATP + Deamino-NAD+ + Ammonium -> AMP + H+ + Nicotinamide adenine dinucleotide + Diphosphate | cytosol | 6.3.1.5 | WP_040826777.1 | -
Ribosylnicotinamide kinase | ATP + N Ribosylnicotinamide C11H15N2O5 -> ADP + H+ + NMN | cytosol | 2.7.1.22 | WP_083896414.1 | -
(L-seryl)adenylate synthase | ATP + H+ + L-Serine <-> Diphosphate + L-seryl-AMP | cytosol | - | WP_083895379.1 | -

Genes: WP_040819729.1, WP_040820002.1, WP_040818205.1, WP_040825023.1, WP_040828426.1, WP_083895771.1, WP_040817053.1, WP_040823536.1, WP_040828332.1, WP_040821249.1, WP_040829662.1, WP_040821234.1, WP_083896207.1, WP_040825814.1, WP_040827946.1, WP_083895374.1, WP_083895500.1, WP_040825336.1, WP_040828094.1, WP_051193379.1, WP_051194462.1, WP_040826189.1, WP_040829132.1, WP_040831426.1, WP_040818243.1, WP_040819014.1, WP_051192842.1, WP_040828151.1, WP_040831398.1, WP_040828335.1, WP_040827802.1, WP_051193748.1, WP_040820817.1, WP_083895558.1, WP_083895772.1, WP_040821336.1, WP_040827654.1, WP_040817866.1, WP_040827007.1, WP_040817081.1, WP_040829187.1, WP_040821342.1, WP_040821686.1, WP_040828380.1, WP_083895810.1, WP_040826171.1, WP_040823558.1, WP_040826048.1, WP_083895941.1, WP_040821755.1, WP_040832273.1, WP_040822753.1, WP_040822972.1, WP_040824696.1, WP_083895835.1, WP_051193058.1, WP_051194113.1, WP_051194175.1, WP_085997827.1, WP_083895999.1, WP_040828180.1, WP_040817466.1, WP_051193282.1, WP_051193626.1, WP_040830808.1, WP_051193749.1, WP_040825054.1, WP_051193760.1, WP_040828573.1, WP_040828609.1, WP_040829100.1, WP_040830742.1, WP_040824178.1, WP_083895581.1, WP_040826072.1, WP_040828492.1, WP_051193769.1, WP_040828062.1, WP_040827177.1, WP_083895880.1, WP_040823915.1, WP_040826777.1, WP_040832410.1, WP_040828810.1, WP_040831940.1, WP_040832408.1, WP_083895633.1, WP_040821251.1, WP_040828419.1, WP_040828472.1, WP_040818344.1, WP_040828141.1, WP_040820843.1, WP_040828333.1, WP_085997636.1, WP_040827676.1, WP_040828331.1, WP_040828176.1, WP_040824975.1, WP_040819764.1, WP_040823554.1, WP_040826293.1, WP_051192459.1, WP_040821247.1, WP_040823114.1, WP_040828034.1, WP_040824959.1, WP_085997747.1, WP_083896414.1, WP_083895379.1, WP_040817341.1, WP_040818146.1, WP_040824093.1, WP_040825805.1, WP_040819802.1, WP_051193720.1, WP_040829154.1, WP_085997836.1, WP_085997837.1, WP_040823283.1, WP_040826331.1, WP_040828600.1, WP_040828179.1, WP_040823555.1

Subsystem: Cofactor and Prosthetic Group Biosynthesis